L-tryptophan biosynthesis in Paenibacillus kribbensis

Class: Amino-acid biosynthesis. Proteins placed by automatic annotation (unreviewed entries).

Sub-pathway: L-tryptophan from chorismate
Step 1 of 5: anthranilate synthase (EC 4.1.3.27). Genes: trpE (B4V02_10530, A0A222WM48)
  chorismate + L-glutamine = anthranilate + pyruvate + L-glutamate + H(+) [RHEA:21732]
Step 2 of 5: anthranilate phosphoribosyltransferase (EC 2.4.2.18). Genes: trpD (B4V02_10535, A0A222WMQ5)
  N-(5-phospho-beta-D-ribosyl)anthranilate + diphosphate = 5-phospho-alpha-D-ribose 1-diphosphate + anthranilate [RHEA:11768]
Step 3 of 5: phosphoribosylanthranilate isomerase (EC 5.3.1.24). Genes: trpF (B4V02_10545, A0A222WLT7)
  N-(5-phospho-beta-D-ribosyl)anthranilate = 1-(2-carboxyphenylamino)-1-deoxy-D-ribulose 5-phosphate [RHEA:21540]
Step 4 of 5: indole-3-glycerol-phosphate synthase (EC 4.1.1.48). Genes: trpC (B4V02_10540, A0A222WMB4)
  1-(2-carboxyphenylamino)-1-deoxy-D-ribulose 5-phosphate + H(+) = (1S,2R)-1-C-(indol-3-yl)glycerol 3-phosphate + CO2 + H2O [RHEA:23476]
Step 5 of 5: tryptophan synthase (EC 4.2.1.20). Genes: trpA (B4V02_10555, A0A222WKW3), trpB (B4V02_10550, A0A222WLV0)
  (1S,2R)-1-C-(indol-3-yl)glycerol 3-phosphate + L-serine = D-glyceraldehyde 3-phosphate + L-tryptophan + H2O [RHEA:10532]
